Organism: Aristophania vespae. Proteins placed by automatic annotation (unreviewed entries).

Sub-pathway: L-leucine from 3-methyl-2-oxobutanoate
Step 1 of 4: 2-isopropylmalate synthase (EC 2.3.3.13). Genes: leuA (GT348_02425, A0A6P1NFG2)
  3-methyl-2-oxobutanoate + acetyl-CoA + H2O = (2S)-2-isopropylmalate + CoA + H(+) [RHEA:21524]
Step 2 of 4: 3-isopropylmalate dehydratase (EC 4.2.1.33). Genes: leuD (GT348_05475, A0A6P1NBP5), leuC (GT348_05480, A0A6P1NFT8)
  (2R,3S)-3-isopropylmalate = (2S)-2-isopropylmalate [RHEA:32287]
Step 3 of 4: 3-isopropylmalate dehydrogenase (EC 1.1.1.85). Genes: leuB (GT348_05470, A0A6P1NAT9)
  (2R,3S)-3-isopropylmalate + NAD(+) = 4-methyl-2-oxopentanoate + CO2 + NADH [RHEA:32271]
Step 4 of 4: branched-chain-amino-acid transaminase (EC 2.6.1.42). Genes: GT348_01215 (A0A6P1N9K7)
  L-leucine + 2-oxoglutarate = 4-methyl-2-oxopentanoate + L-glutamate [RHEA:18321]
  L-isoleucine + 2-oxoglutarate = (S)-3-methyl-2-oxopentanoate + L-glutamate [RHEA:24801]
  L-valine + 2-oxoglutarate = 3-methyl-2-oxobutanoate + L-glutamate [RHEA:24813]

Pathway: L-leucine biosynthesis (amino-acid biosynthesis) in Aristophania vespae.
